# Pyruvate metabolism - Methylomonas sp. LW13
KEGG pathway metl00620
Organism: Methylomonas sp. LW13 (Prokaryotes > Bacteria > other Gammaproteobacteria > Methylomonas)
The steps and any description are KEGG's general ones. This genome's genes are matched to them by orthology.
Class: Metabolism > Carbohydrate metabolism

## Pyruvate oxidation, pyruvate => acetyl-CoA (module M00307, complete in this genome)
(1) Pyruvate + Thiamin diphosphate => 2-(alpha-Hydroxyethyl)thiamine diphosphate. Pyruvate + Thiamin diphosphate <=> 2-(alpha-Hydroxyethyl)thiamine diphosphate + CO2 (R00014, EC 1.2.4.1). Catalysed by pyruvate dehydrogenase E1 component: aceE (U737_01240).
(2) 2-(alpha-Hydroxyethyl)thiamine diphosphate + Enzyme N6-(lipoyl)lysine <=> [Dihydrolipoyllysine-residue acetyltransferase] S-acetyldihydrolipoyllysine + Thiamin diphosphate (R03270, EC 1.2.4.1). Catalysed by pyruvate dehydrogenase E1 component: aceE.
(3) [Dihydrolipoyllysine-residue acetyltransferase] S-acetyldihydrolipoyllysine <=> Acetyl-CoA + Enzyme N6-(dihydrolipoyl)lysine. Acetyl-CoA + Enzyme N6-(dihydrolipoyl)lysine <=> CoA + [Dihydrolipoyllysine-residue acetyltransferase] S-acetyldihydrolipoyllysine (R02569, EC 2.3.1.12). Catalysed by pyruvate dehydrogenase E2 component (dihydrolipoyllysine-residue acetyltransferase): U737_01235.
* Alternative to steps 1-3: Pyruvate => Acetyl-CoA. Pyruvate + CoA + NAD+ <=> Acetyl-CoA + CO2 + NADH + H+ (R00209, EC 1.2.1.104). Catalysed by pyruvate dehydrogenase E1 component: aceE; dihydrolipoyl dehydrogenase: lpdA (U737_01210); pyruvate dehydrogenase E2 component (dihydrolipoyllysine-residue acetyltransferase): U737_01235. Alternatively: 2 Reduced ferredoxin + Acetyl-CoA + CO2 + 2 H+ <=> 2 Oxidized ferredoxin + Pyruvate + CoA (R01196, EC 1.2.7.1). Catalysed by pyruvate-ferredoxin/flavodoxin oxidoreductase: nifJ (U737_16130). Alternatively: Pyruvate + CoA + Oxidized flavodoxin <=> Acetyl-CoA + CO2 + Reduced flavodoxin (R10866, EC 1.2.8.1). Catalysed by pyruvate-ferredoxin/flavodoxin oxidoreductase: nifJ.
(4) Enzyme N6-(dihydrolipoyl)lysine <=> Enzyme N6-(lipoyl)lysine. Enzyme N6-(dihydrolipoyl)lysine + NAD+ <=> Enzyme N6-(lipoyl)lysine + NADH + H+ (R07618, EC 1.8.1.4). Catalysed by dihydrolipoyl dehydrogenase: lpdA.

## Phosphate acetyltransferase-acetate kinase pathway, acetyl-CoA => acetate (module M00579, complete in this genome)
(1) Acetyl-CoA <=> Acetyl phosphate. Acetyl-CoA + Orthophosphate <=> CoA + Acetyl phosphate (R00230, EC 2.3.1.8). Catalysed by phosphate acetyltransferase: U737_16670.
(2) Acetyl phosphate <=> Acetate. ATP + Acetate <=> ADP + Acetyl phosphate (R00315, EC 2.7.2.1). Catalysed by acetate kinase: U737_16680.

## CAM (Crassulacean acid metabolism), dark (module M00168, complete in this genome)
(1) Phosphoenolpyruvate + CO2 => Oxaloacetate. Orthophosphate + Oxaloacetate <=> H2O + Phosphoenolpyruvate + CO2 (R00345, EC 4.1.1.31). Catalysed by phosphoenolpyruvate carboxylase: U737_09435.
(2) Oxaloacetate <=> (S)-Malate. (S)-Malate + NAD+ <=> Oxaloacetate + NADH + H+ (R00342, EC 1.1.1.37). Catalysed by malate dehydrogenase: U737_08945.

## Further reactions
* Pyruvate <=> Phosphoenolpyruvate. ATP + Pyruvate + Orthophosphate <=> AMP + Phosphoenolpyruvate + Diphosphate (R00206, EC 2.7.9.1). Catalysed by pyruvate, orthophosphate dikinase: U737_08415.
* Pyruvate <=> Phosphoenolpyruvate. ATP + Pyruvate + H2O <=> AMP + Phosphoenolpyruvate + Orthophosphate (R00199, EC 2.7.9.2). Catalysed by pyruvate, water dikinase: U737_08055.
* Phosphoenolpyruvate => Pyruvate. ATP + Pyruvate <=> ADP + Phosphoenolpyruvate (R00200, EC 2.7.1.40). Catalysed by pyruvate kinase: pyk (U737_07375).
* Acetyl phosphate => Acetate. Acetyl phosphate + H2O <=> Acetate + Orthophosphate (R00317, EC 3.6.1.7). Catalysed by acylphosphatase: U737_02105.
* Acetate <=> Acetyl adenylate. ATP + Acetate <=> Diphosphate + Acetyl adenylate (R00316, EC 6.2.1.1). Catalysed by acetyl-CoA synthetase: acs (U737_11300).
* Acetyl adenylate <=> Acetyl-CoA. Acetyl adenylate + CoA <=> AMP + Acetyl-CoA (R00236, EC 6.2.1.1). Catalysed by acetyl-CoA synthetase: acs.
* Acetyl-CoA => (R)-2-Hydroxybutane-1,2,4-tricarboxylate. Acetyl-CoA + H2O + 2-Oxoglutarate <=> (R)-2-Hydroxybutane-1,2,4-tricarboxylate + CoA (R00271, EC 2.3.3.14). Catalysed by homocitrate synthase NifV: nifV (U737_20460).
* (S)-Malate <=> Pyruvate. (S)-Malate + NAD+ <=> Pyruvate + CO2 + NADH + H+ (R00214, EC 1.1.1.38). Catalysed by malate dehydrogenase (oxaloacetate-decarboxylating): U737_07340.
* Pyruvate => Oxaloacetate. ATP + Pyruvate + HCO3- <=> ADP + Orthophosphate + Oxaloacetate (R00344, EC 6.4.1.1). Catalysed by pyruvate carboxylase subunit A: U737_02025; pyruvate carboxylase subunit B: oadA (U737_02020).
* Acetyl-CoA => Malonyl-CoA. ATP + Acetyl-CoA + HCO3- <=> ADP + Orthophosphate + Malonyl-CoA (R00742, EC 6.4.1.2). Catalysed by acetyl-CoA carboxylase, biotin carboxylase subunit: accC (U737_07420); acetyl-CoA carboxylase carboxyl transferase subunit alpha: accA (U737_05660); acetyl-CoA carboxylase carboxyl transferase subunit beta: U737_12410; acetyl-CoA carboxylase biotin carboxyl carrier protein: U737_07415.
* Acetyl-CoA => alpha-Isopropylmalate. alpha-Isopropylmalate + CoA <=> Acetyl-CoA + 3-Methyl-2-oxobutanoic acid + H2O (R01213, EC 2.3.3.13). Catalysed by 2-isopropylmalate synthase: U737_05845.
* Phosphoenolpyruvate => Pyruvate. Nucleoside triphosphate + Pyruvate <=> NDP + Phosphoenolpyruvate (R02320, EC 2.7.1.40). Catalysed by pyruvate kinase: pyk.
* Oxaloacetate <=> Phosphoenolpyruvate. Diphosphate + Oxaloacetate <=> Orthophosphate + Phosphoenolpyruvate + CO2 (R00346, EC 4.1.1.38). Catalysed by phosphoenolpyruvate carboxykinase (diphosphate): U737_04100.
* Oxaloacetate => Pyruvate. Oxaloacetate + 2 Sodium cation <=> Pyruvate + CO2 + 2 Sodium cation (R12212, EC 7.2.4.2). Catalysed by oxaloacetate decarboxylase (Na+ extruding) subunit alpha: oadA (U737_10360); oxaloacetate decarboxylase (Na+ extruding) subunit gamma: U737_10355; carboxybiotin decarboxylase: U737_10365.
* (S)-Malate <=> Fumarate. (S)-Malate <=> Fumarate + H2O (R01082, EC 4.2.1.2). Catalysed by fumarate hydratase, class I: U737_23430.
* Ethanol <=> Acetaldehyde. Ethanol + NADP+ <=> Acetaldehyde + NADPH + H+ (R00746, EC 1.1.1.2). Catalysed by alcohol dehydrogenase (NADP+): U737_02180.
* (R)-S-Lactoylglutathione => (R)-Lactate. (R)-S-Lactoylglutathione + H2O <=> Glutathione + (R)-Lactate (R01736, EC 3.1.2.6). Catalysed by hydroxyacylglutathione hydrolase: gloB (U737_05015), U737_09755.
* (R)-S-Lactoylglutathione <=> Methylglyoxal. (R)-S-Lactoylglutathione <=> Glutathione + Methylglyoxal (R02530, EC 4.4.1.5). Catalysed by lactoylglutathione lyase: U737_01670.
* Ethanol <=> Acetaldehyde. Ethanol + 2 Ferricytochrome cL <=> Acetaldehyde + 2 Ferrocytochrome cL + 2 H+ (R09127, EC 1.1.2.7). Catalysed by methanol dehydrogenase (cytochrome c) subunit 1: U737_12050; methanol dehydrogenase (cytochrome c) subunit 2: U737_12035.

## Compounds on the reference map, across all species
Pyruvate; Acetyl-CoA; Acetate; Oxaloacetate; Succinate; Formate; Thiamin diphosphate; Phosphoenolpyruvate; Malonyl-CoA; Acetaldehyde; Fumarate; (S)-Malate; (S)-Lactate; Acetyl phosphate; (R)-Lactate; Acetoacetyl-CoA; (S)-Lactaldehyde; Ethanol; Methylglyoxal; (R)-Lactaldehyde; (R)-2-Hydroxybutane-1,2,4-tricarboxylate; (R)-2-Ethylmalate; alpha-Isopropylmalate; Acetylenedicarboxylate; (R)-S-Lactoylglutathione; 2-Hydroxyethylenedicarboxylate; 2-(alpha-Hydroxyethyl)thiamine diphosphate; Acetyl adenylate; 2-Propylmalate; Enzyme N6-(lipoyl)lysine; Enzyme N6-(dihydrolipoyl)lysine; [Dihydrolipoyllysine-residue acetyltransferase] S-acetyldihydrolipoyllysine

## Modules complete in this genome
* Phosphate acetyltransferase-acetate kinase pathway, acetyl-CoA => acetate (M00579)
* CAM (Crassulacean acid metabolism), dark (M00168)
* Pyruvate oxidation, pyruvate => acetyl-CoA (M00307)

## Related pathways
* Glycolysis / Gluconeogenesis; Citrate cycle (TCA cycle); Fatty acid biosynthesis; Alanine, aspartate and glutamate metabolism; Glycine, serine and threonine metabolism; Valine, leucine and isoleucine biosynthesis; Lysine biosynthesis; Glyoxylate and dicarboxylate metabolism; Propanoate metabolism; Butanoate metabolism; Nicotinate and nicotinamide metabolism
